# Photosynthesis > photophosphorylation > chlororespiration > NADH dehydrogenase-like (NDH) complex > assembly and maintenance > ndhA-specific mRNA splicing factor

Organism: Zostera marina
Source: MapMan bin assignment (PLAZA 5.0)

Genes assigned to this bin (1):
- Zosma03g22700

Identifier: 1.1.8.1.6.1
Parent bin: Photosynthesis > photophosphorylation > chlororespiration > NADH dehydrogenase-like (NDH) complex > assembly and maintenance
